Plek
Organism: Mus musculus (translated from human by orthology)
Evidence: text mining, prediction, high-throughput screens or automatic expansion of pathway diagrams; not curated as such by hand
Identifier: Q9JHK5
Protein name: Pleckstrin

Text-mined or predicted regulation:
Akt3 (RAC-gamma serine/threonine-protein kinase) acts on Plek [REACH; PMID 34419139]
Taldo1 (Transaldolase) acts on Plek [REACH; PMID 23569086]
Fli1 (Friend leukemia integration 1 transcription factor) induces transcription of Plek [ExTRI; PMID 17628529]
Lmo2 (Rhombotin-2) induces transcription of Plek [ExTRI; PMID 17628529]
Runx1 induces transcription of Plek [ExTRI; PMID 17628529]
Spi1 (Transcription factor PU.1) induces transcription of Plek [ARACNe-GTEx, ENCODE-distal, ExTRI, PAZAR, DoRothEA confidence D; PMID 17628529]
Transcription factors without a cited paper, each regulates transcription of Plek: Atf2, Bach2, Meis1, Nfatc1, Rbpj, Stat5a, Tbx21, Terf2 [ReMap, DoRothEA confidence D]; Batf, Bcl11a, Cebpb, Ep300, Hdac2, Jund, Mef2c, Nanog, Nfkb1, Pax5, Pou5f1, Rad21, Rxra, Sp1, Tbp, Usf1 [ENCODE-distal]; Cebpa, Ctcf, Esr1, Ets1, Fos, Foxa1, Tal1, Tp53, Vdr [PAZAR, DoRothEA confidence D]; Ebf1, Irf4, Mef2a [ENCODE-distal, ReMap, DoRothEA confidence D]